Novobiocin biosynthesis - Roseicyclus elongatus
KEGG pathway red00401
Organism: Roseicyclus elongatus (Prokaryotes > Bacteria > Alphaproteobacteria > Roseicyclus)
The steps and any description are KEGG's general ones. This genome's genes are matched to them by orthology.
Class: Metabolism > Biosynthesis of other secondary metabolites

Reactions
- L-Tyrosine <=> 3-(4-Hydroxyphenyl)pyruvate. L-Tyrosine + 2-Oxoglutarate <=> 3-(4-Hydroxyphenyl)pyruvate + L-Glutamate (R00734, EC 2.6.1.57, 2.6.1.9). Catalysed by histidinol-phosphate aminotransferase: roselon_01936, roselon_01763; aromatic-amino-acid transaminase: roselon_01253.
- Prephenate => 3-(4-Hydroxyphenyl)pyruvate. Prephenate + NAD+ <=> 3-(4-Hydroxyphenyl)pyruvate + CO2 + NADH + H+ (R01728, EC 1.3.1.12). Catalysed by cyclohexadieny/prephenate dehydrogenase: roselon_01938.
